Ubiquinone biosynthesis in Roseovarius tolerans

Class: Cofactor biosynthesis. Proteins placed by automatic annotation (unreviewed entries).

Member: 4-hydroxybenzoate polyprenyltransferase (EC 2.5.1.39). Genes: ubiA (ROTO_15790, A0A0L6CVR2)
  all-trans-octaprenyl diphosphate + 4-hydroxybenzoate = 4-hydroxy-3-(all-trans-octaprenyl)benzoate + diphosphate [RHEA:27782]
Member: 2-methoxy-6-polyprenyl-1,4-benzoquinol methylase (EC 2.1.1.201); demethylmenaquinone methyltransferase (EC 2.1.1.163). Genes: ubiE_2 (ROTO_22210, A0A0L6CU25)
  a 2-methoxy-6-(all-trans-polyprenyl)benzene-1,4-diol + S-adenosyl-L-methionine = a 5-methoxy-2-methyl-3-(all-trans-polyprenyl)benzene-1,4-diol + S-adenosyl-L-homocysteine + H(+) [RHEA:28286]
  a 2-demethylmenaquinol + S-adenosyl-L-methionine = a menaquinol + S-adenosyl-L-homocysteine + H(+) [RHEA:42640]
Member: 3-demethylubiquinol 3-O-methyltransferase (EC 2.1.1.64); 2-polyprenyl-6-hydroxyphenol methylase (EC 2.1.1.222). Genes: ubiG (ROTO_29640, A0A0L6CRX9)
  a 3-demethylubiquinol + S-adenosyl-L-methionine = a ubiquinol + S-adenosyl-L-homocysteine + H(+) [RHEA:44380]
  a 3-(all-trans-polyprenyl)benzene-1,2-diol + S-adenosyl-L-methionine = a 2-methoxy-6-(all-trans-polyprenyl)phenol + S-adenosyl-L-homocysteine + H(+) [RHEA:31411]
Other members. Genes: ubiI (ROTO_36150, A0A0L6CQ06), ubiB (ROTO_22220, A0A0L6CTY5), ubiF (ROTO_20010, A0A0L6CUK1)
